MapMan bin: Protein modification > phosphorylation > CAMK protein kinase superfamily > SNF1-related protein kinase (SnRK2)
Species: Beta vulgaris
Database: MapMan bin assignment (PLAZA 5.0)
Identifier: 18.4.5.2
Parent bin: Protein modification > phosphorylation > CAMK protein kinase superfamily

Genes assigned to this bin (4):
EL10Ac1g01163, EL10Ac4g08978, EL10Ac6g14822, EL10Ac9g21817
